A KEGG organism pathway
Organism: Streptomyces nigrescens (Prokaryotes > Bacteria > Actinomycetota > Streptomyces)
Derived from the reference map by orthology, which does not show that the pathway is active here.

## Genes
HEK616_08170: hypothetical protein [K08300; EC 3.1.26.12]
eno1 (HEK616_02600): enolase 1 [K01689; EC 4.2.1.11]
eno2 (HEK616_81860): enolase 2 [K01689; EC 4.2.1.11]
pnp (HEK616_53300): polyribonucleotide nucleotidyltransferase [K00962; EC 2.7.7.8]
HEK616_00740: ATP-dependent DNA helicase RecQ [K03654; EC 5.6.2.4]
HEK616_52540: ATP-dependent DNA helicase RecQ [K03654; EC 5.6.2.4]
HEK616_57320: hypothetical protein [K03628]
rnj (HEK616_53220): ribonuclease J [K12574; EC 3.1.-.-]
dnaK_2 (HEK616_71650): chaperone protein DnaK [K04043]
dnaK_1 (HEK616_43050): chaperone protein DnaK [K04043]
groL2 (HEK616_63580): 60 kDa chaperonin 2 [K04077; EC 5.6.1.7]
groL1 (HEK616_74550): 60 kDa chaperonin 1 [K04077; EC 5.6.1.7]
ppk (HEK616_64220): polyphosphate kinase [K00937; EC 2.7.4.1]
HEK616_78380: polyphosphate kinase 2 [K22468; EC 2.7.4.34]
HEK616_69510: CCA tRNA nucleotidyltransferase [K00970; EC 2.7.7.19]

This pathway is RNA degradation - Streptomyces nigrescens.
KEGG pathway snig03018
Class: Genetic Information Processing > Folding, sorting and degradation
